Photosynthesis > photophosphorylation > photosystem II > photosynthetic acclimation > non-photochemical quenching (NPQ) > qE/qZ-type quenching > regulatory protein (FLAP1)
Solanum tuberosum, MapMan bin assignment (PLAZA 5.0)

Identifier: 1.1.1.5.3.1.4
Parent bin: Photosynthesis > photophosphorylation > photosystem II > photosynthetic acclimation > non-photochemical quenching (NPQ) > qE/qZ-type quenching

Genes assigned to this bin (1):
- LOC102599811 (uncharacterized LOC102599811)
